Ubiquinone and other terpenoid-quinone biosynthesis - Bacteroides ovatus
KEGG pathway boa00130
Organism: Bacteroides ovatus (Prokaryotes > Bacteria > Bacteroidota > Bacteroides)
The steps and any description are KEGG's general ones. This genome's genes are matched to them by orthology.
Class: Metabolism > Metabolism of cofactors and vitamins

Menaquinone biosynthesis, chorismate (+ polyprenyl-PP) => menaquinol (module M00116, partly present):
Step 1: Chorismate <=> Isochorismate (R01717, EC 5.4.4.2). Catalysed by isochorismate synthase: entC (Bovatus_04933).
Step 2: Isochorismate => 2-Succinyl-5-enolpyruvyl-6-hydroxy-3-cyclohexene-1-carboxylate. Isochorismate + 2-Oxoglutarate <=> 2-Succinyl-5-enolpyruvyl-6-hydroxy-3-cyclohexene-1-carboxylate + CO2 (R08165, EC 2.2.1.9). Catalysed by 2-succinyl-5-enolpyruvyl-6-hydroxy-3-cyclohexene-1-carboxylate synthase: menD (Bovatus_04934).
Step 3: 2-Succinyl-5-enolpyruvyl-6-hydroxy-3-cyclohexene-1-carboxylate => (1R,6R)-6-Hydroxy-2-succinylcyclohexa-2,4-diene-1-carboxylate. Reaction R08166. No gene is listed for this step.
Step 4: (1R,6R)-6-Hydroxy-2-succinylcyclohexa-2,4-diene-1-carboxylate => 2-Succinylbenzoate. 2-Succinylbenzoate + H2O <=> (1R,6R)-6-Hydroxy-2-succinylcyclohexa-2,4-diene-1-carboxylate (R04031, EC 4.2.1.113). Catalysed by o-succinylbenzoate synthase: ykfB (Bovatus_04936).
Step 5: 2-Succinylbenzoate => 2-Succinylbenzoyl-CoA. ATP + 2-Succinylbenzoate + CoA <=> AMP + Diphosphate + 2-Succinylbenzoyl-CoA (R04030, EC 6.2.1.26). Catalysed by o-succinylbenzoate---CoA ligase: menE (Bovatus_04937).
Step 6: 2-Succinylbenzoyl-CoA <=> 1,4-Dihydroxy-2-naphthoyl-CoA. 2-Succinylbenzoyl-CoA <=> 1,4-Dihydroxy-2-naphthoyl-CoA + H2O (R07263, EC 4.1.3.36). Catalysed by naphthoate synthase: menB (Bovatus_04935).
Step 7: 1,4-Dihydroxy-2-naphthoyl-CoA => 1,4-Dihydroxy-2-naphthoate. Reaction R07262. No gene is listed for this step.
Step 8: 1,4-Dihydroxy-2-naphthoate + all-trans-Polyprenyl diphosphate => Demethylmenaquinol. all-trans-Polyprenyl diphosphate + 1,4-Dihydroxy-2-naphthoate <=> Demethylmenaquinol + Diphosphate + CO2 (R10757, EC 2.5.1.74). Catalysed by 1,4-dihydroxy-2-naphthoate polyprenyltransferase: menA (Bovatus_01956).
Step 9: Demethylmenaquinol => Menaquinol. Demethylmenaquinol + S-Adenosyl-L-methionine <=> Menaquinol + S-Adenosyl-L-homocysteine (R09736, EC 2.1.1.163). Catalysed by demethylmenaquinone methyltransferase / 2-methoxy-6-polyprenyl-1,4-benzoquinol methylase: ubiE (Bovatus_04501).

Further reactions:
  2-Methoxy-6-all-trans-polyprenyl-1,4-benzoquinol => 5-Methoxy-2-methyl-3-(all-trans-polyprenyl)benzene-1,4-diol. S-Adenosyl-L-methionine + 2-Methoxy-6-all-trans-polyprenyl-1,4-benzoquinol <=> S-Adenosyl-L-homocysteine + 5-Methoxy-2-methyl-3-(all-trans-polyprenyl)benzene-1,4-diol (R09737, EC 2.1.1.201). Catalysed by demethylmenaquinone methyltransferase / 2-methoxy-6-polyprenyl-1,4-benzoquinol methylase: ubiE.
  2-Polyprenyl-6-methoxy-1,4-benzoquinone + S-Adenosyl-L-methionine <=> 2-Polyprenyl-3-methyl-6-methoxy-1,4-benzoquinone + S-Adenosyl-L-homocysteine (R08774). Catalysed by demethylmenaquinone methyltransferase / 2-methoxy-6-polyprenyl-1,4-benzoquinol methylase: ubiE.
